Signaling pathways regulating pluripotency of stem cells - Macaca fascicularis (crab-eating macaque)
KEGG pathway mcf04550
Organism: Macaca fascicularis (crab-eating macaque) (Eukaryotes > Animals > Mammals > Primates)
Derived from the reference map by orthology, which does not show that the pathway is active here.
Class: Cellular Processes > Cellular community - eukaryotes

Pluripotent stem cells (PSCs) are basic cells with an indefinite self-renewal capacity and the potential to generate all the cell types of the three germinal layers. The types of PSCs known to date include embryonic stem (ES) and induced pluripotent stem (iPS) cells. ES cells are derived from the inner cell mass (ICM) of blastocyst-stage embryos. iPS cells are generated by reprogramming somatic cells back to pluripotent state with defined reprogramming factors, Oct4, Sox2, Klf4 and c-Myc (also known as Yamanaka factors). PSCs including ES cells and iPS cells are categorized into two groups by their morphology, gene expression profile and external signal dependence. Conventional mouse-type ES/iPS cells are called 'naive state' cells. They are mainly maintained under the control of LIF and BMP signaling. On the other hand, human-type ES/iPS cells, which are in need of Activin and FGF signaling, are termed 'primed state'. However, these signaling pathways converge towards the activation of a core transcriptional network that is similar in both groups and involves OCt4, Nanog and Sox2. The three transcription factors and their downstream target genes coordinately promote self-renewal and pluripotency.

## Interactions and regulation (reference wiring, genes placed by orthology)
  Key: -> activation, -| inhibition, => induced expression, =| repressed expression, --- binding, -+- dissociation, ..> indirect effect, -/- lost interaction, ... state change.
  LIF -> LIFR/IL6ST
  LIFR/IL6ST -> JAK1/JAK2/JAK3; GRB2; PIK3CA group (PIK3CA, PIK3CB, PIK3CD, PIK3R1, PIK3R2, PIK3R3)
  PIK3CA group -> AKT2/AKT1/AKT3 (indirect effect)
  GRB2 -> MAP2K1/MAP2K2 (indirect effect)
  MAP2K1/MAP2K2 -> MAPK3/MAPK1 (phosphorylation)
  MAPK3/MAPK1 -| TBX3
  TBX3 => NANOG group (NANOG, 102131002 [NANOG], 102143010 [NANOG], 102145921 [NANOG])
  NANOG group => POU5F1/135970659 [POU5F]
  POU5F1/135970659 [POU5F] => SOX2
  SOX2 => NANOG group
  JAK1/JAK2/JAK3 -> STAT3
  STAT3 => KLF4; MYC
  KLF4 => SOX2
  INHBA group (INHBA, INHBB, INHBC, INHBE) -> ACVR1B group (ACVR1B, ACVR1C, ACVR2A, ACVR2B)
  ACVR1B group -> SMAD2/SMAD3
  NODAL -> ACVR1B group
  BMP4 -> BMPR1A group (BMPR1A, BMPR1B, ACVR1, BMPR2)
  BMPR1A group -> SMAD1/SMAD5/SMAD9
  BMPR1A group -| MAPK3/MAPK1; MAPK12 group (MAPK12, MAPK13, MAPK14, MAPK11) (indirect effect)
  SMAD1/SMAD5/SMAD9 => DUSP9; ID1 group (ID1, ID2, ID3, ID4)
  SMAD1/SMAD5/SMAD9 --- SMAD4
  DUSP9 -| MAPK3/MAPK1
  WNT1 group (WNT1, WNT2, WNT2B, WNT3, WNT3A, WNT4, WNT5B, WNT5A, WNT6, WNT7B, WNT7A, WNT8A, WNT8B, WNT9A, WNT9B, WNT10B, WNT10A, WNT11, WNT16) -> FZD2 group (FZD2, FZD3, FZD4, FZD8, FZD5, FZD6, FZD1, FZD7, FZD10, FZD9)
  FZD2 group -> DVL3/DVL1/DVL2
  DVL3/DVL1/DVL2 -| GSK3B
  GSK3B -| CTNNB1 (phosphorylation)
  CTNNB1 -| TCF3
  TCF3 =| ESRRB
  the complex of APC2/APC + AXIN1/AXIN2 + CTNNB1 -> TCF7
  SMAD2/SMAD3 --- SMAD4
  FGF2 -> FGFR1 group (FGFR1, FGFR2, FGFR3, FGFR4)
  FGFR1 group -> HRAS/KRAS/NRAS; PIK3CA group
  HRAS/KRAS/NRAS -> RAF1
  RAF1 -> MAP2K1/MAP2K2 (phosphorylation)
  IGF1 -> IGF1R
  IGF1R -> PIK3CA group
  WNT1 group -> FZD2 group
  GSK3B -| MYC (phosphorylation)

## Genes
  WNT2 (102129174): protein Wnt-2 isoform X1 [K00182]
  WNT2B (102130917): protein Wnt-2b [K00182]
  WNT3 (102129654): proto-oncogene Wnt-3 isoform X1 [K00312]
  WNT3A (102131688): protein Wnt-3a isoform X1 [K00312]
  WNT4 (102143058): protein Wnt-4 isoform X1 [K00408]
  WNT5B (102129552): protein Wnt-5b isoform X1 [K00444]
  WNT5A (102146380): protein Wnt-5a isoform X1 [K00444]
  WNT6 (102132660): protein Wnt-6 [K00445]
  WNT7B (102135636): protein Wnt-7b isoform X2 [K00572]
  WNT7A (102137321): protein Wnt-7a isoform X1 [K00572]
  WNT8A (102120527): protein Wnt-8a isoform X1 [K00714]
  WNT8B (102121324): protein Wnt-8b [K00714]
  PIK3CA (102122725): phosphatidylinositol 4,5-bisphosphate 3-kinase catalytic subunit alpha isoform isoform X1 [K00922; EC 2.7.1.153]
  PIK3CB (102142026): phosphatidylinositol 4,5-bisphosphate 3-kinase catalytic subunit beta isoform [K00922; EC 2.7.1.153]
  PIK3CD (102143464): phosphatidylinositol 4,5-bisphosphate 3-kinase catalytic subunit delta isoform isoform X1 [K00922; EC 2.7.1.153]
  WNT9A (101867270): protein Wnt-9a isoform X1 [K01064]
  WNT9B (102130297): protein Wnt-9b [K01064]
  WNT10B (102121241): protein Wnt-10b isoform X2 [K01357]
  WNT10A (102133672): protein Wnt-10a [K01357]
  WNT11 (102130649): protein Wnt-11 isoform X2 [K01384]
  WNT16 (102142460): protein Wnt-16 [K01558]
  APC2 (102123489): adenomatous polyposis coli protein 2 isoform X3 [K02085]
  APC (102126553): adenomatous polyposis coli protein isoform X7 [K02085]
  CTNNB1 (102146984): catenin beta-1 isoform X1 [K02105]
  AXIN1 (102142970): axin-1 isoform X1 [K02157]
  FZD2 (102121830): frizzled-2 [K02235]
  FZD3 (102115052): frizzled-3 isoform X2 [K02329]
  DVL3 (102130032): segment polarity protein dishevelled homolog DVL-3 isoform X1 [K02353]
  DVL1 (102138928): segment polarity protein dishevelled homolog DVL-1 isoform X2 [K02353]
  DVL2 (102143975): segment polarity protein dishevelled homolog DVL-2 isoform X1 [K02353]
  FZD4 (102134081): frizzled-4 isoform X2 [K02354]
  FZD8 (102129777): frizzled-8 [K02375]
  FZD5 (102143139): frizzled-5 [K02375]
  FZD6 (102131578): frizzled-6 isoform X1 [K02376]
  FZD1 (102123369): frizzled-1 [K02432]
  FZD7 (102128172): frizzled-7 [K02432]
  TCF7 (102142248): LOW QUALITY PROTEIN: transcription factor 7 [K02620]
  PIK3R1 (101866246): phosphatidylinositol 3-kinase regulatory subunit alpha isoform X2 [K02649]
  PIK3R2 (102124804): phosphatidylinositol 3-kinase regulatory subunit beta [K02649]
  PIK3R3 (102137291): phosphatidylinositol 3-kinase regulatory subunit gamma isoform X1 [K02649]
  HRAS (102118744): GTPase HRas [K02833]
  FZD10 (102127626): frizzled-10 [K02842]
  FZD9 (102142058): frizzled-9 [K02842]
  GSK3B (102133756): glycogen synthase kinase-3 beta isoform X1 [K03083; EC 2.7.11.26]
  WNT1 (102120871): proto-oncogene Wnt-1 [K03209]
  FGFR1 (102144714): fibroblast growth factor receptor 1 isoform X12 [K04362; EC 2.7.10.1]
  GRB2 (102118276): growth factor receptor-bound protein 2 isoform X1 [K04364]
  RAF1 (102125312): RAF proto-oncogene serine/threonine-protein kinase isoform X1 [K04366; EC 2.7.11.1]
  MAP2K1 (102141214): dual specificity mitogen-activated protein kinase kinase 1 isoform X1 [K04368; EC 2.7.12.2]
  MAP2K2 (102140855): dual specificity mitogen-activated protein kinase kinase 2 isoform X1 [K04369; EC 2.7.12.2]
  MAPK3 (102116996): mitogen-activated protein kinase 3 isoform X1 [K04371; EC 2.7.11.24]
  MAPK1 (102145011): mitogen-activated protein kinase 1 [K04371; EC 2.7.11.24]
  MYC (102127966): myc proto-oncogene protein [K04377]
  AXIN2 (102129656): axin-2 isoform X2 [K04385]
  MAPK12 (101867305): mitogen-activated protein kinase 12 isoform X1 [K04441; EC 2.7.11.24]
  MAPK13 (101867352): mitogen-activated protein kinase 13 isoform X2 [K04441; EC 2.7.11.24]
  MAPK14 (101926770): mitogen-activated protein kinase 14 isoform X3 [K04441; EC 2.7.11.24]
  MAPK11 (102134421): mitogen-activated protein kinase 11 isoform X1 [K04441; EC 2.7.11.24]
  JAK2 (102119008): tyrosine-protein kinase JAK2 isoform X1 [K04447; EC 2.7.10.2]
  AKT2 (102132744): RAC-beta serine/threonine-protein kinase isoform X1 [K04456; EC 2.7.11.1]
  AKT1 (102142406): RAC-alpha serine/threonine-protein kinase [K04456; EC 2.7.11.1]
  AKT3 (102144461): RAC-gamma serine/threonine-protein kinase isoform X4 [K04456; EC 2.7.11.1]
  SMAD2 (101925163): mothers against decapentaplegic homolog 2 isoform X1 [K04500]
  SMAD4 (102142438): mothers against decapentaplegic homolog 4 isoform X1 [K04501]
  BMP4 (102132568): bone morphogenetic protein 4 isoform X2 [K04662]
  NODAL (102129274): nodal homolog [K04666]
  INHBA (102146142): inhibin beta A chain isoform X1 [K04667]
  102143175: left-right determination factor 1 [K04668]
  102144954: left-right determination factor 2 [K04668]
  ACVR2A (102121129): activin receptor type-2A isoform X2 [K04670; EC 2.7.11.30]
  BMPR2 (102132657): bone morphogenetic protein receptor type-2 isoform X1 [K04671; EC 2.7.11.30]
  BMPR1A (102122481): bone morphogenetic protein receptor type-1A isoform X1 [K04673; EC 2.7.11.30]
  ACVR1 (102134051): activin receptor type-1 [K04675; EC 2.7.11.30]
  SMAD1 (101867066): mothers against decapentaplegic homolog 1 [K04676]
  ID1 (102139470): DNA-binding protein inhibitor ID-1 [K04680]
  STAT3 (102118402): signal transducer and activator of transcription 3 isoform X1 [K04692]
  LIFR (102131906): leukemia inhibitory factor receptor isoform X1 [K05058]
  IL6ST (101926138): interleukin-6 receptor subunit beta isoform X2 [K05060]
  IGF1R (102130142): insulin-like growth factor 1 receptor isoform X1 [K05087; EC 2.7.10.1]
  FGFR2 (102143086): fibroblast growth factor receptor 2 isoform X3 [K05093; EC 2.7.10.1]
  FGFR3 (102128947): fibroblast growth factor receptor 3 isoform X1 [K05094; EC 2.7.10.1]
  FGFR4 (102118990): fibroblast growth factor receptor 4 isoform X4 [K05095; EC 2.7.10.1]
  LIF (102129162): leukemia inhibitory factor isoform X1 [K05419]
  IGF1 (102128018): insulin-like growth factor 1 isoform X3 [K05459]
  KRAS (102131483): GTPase KRas isoform X1 [K07827]
  NRAS (102137913): GTPase NRas [K07828]
  ONECUT1 (107130210): hepatocyte nuclear factor 6 isoform X1 [K08026]
  ONECUT1 (135964334): one cut domain, family member 1 (hepatocyte nuclear factor 6) [K08026]
  PAX6 (101925834): paired box protein Pax-6 isoform X1 [K08031]
  ESRRB (102122575): steroid hormone receptor ERR2 isoform X2 [K08553]
  TCF3 (102129537): transcription factor E2-alpha isoform X2 [K09063]
  HAND1 (102132552): heart- and neural crest derivatives-expressed protein 1 isoform X1 [K09071]
  NEUROG1 (102128725): neurogenin-1 [K09081]
  REST (102116020): RE1-silencing transcription factor isoform X1 [K09222]
  HOXD1 (102128572): homeobox protein Hox-D1 [K09301]
  HOXB1 (102130018): homeobox protein Hox-B1 [K09301]
  HOXA1 (102134437): homeobox protein Hox-A1 isoform X1 [K09301]
  OTX1 (102132921): homeobox protein OTX1 [K09326]
  HESX1 (102125054): homeobox expressed in ES cells 1 [K09354]
  POU5F1 (102115117): POU domain, class 5, transcription factor 1 isoform X2 [K09367]
  135970659: POU domain transcription factor, class 5 [K09367]
  ISL1 (102130233): insulin gene enhancer protein ISL-1 isoform X1 [K09370]
  ZFHX3 (102126116): zinc finger homeobox protein 3 isoform X1 [K09378]
  NANOG (102114964): LOW QUALITY PROTEIN: homeobox protein NANOG [K10164]
  102131002: homeobox protein NANOG-like [K10164]
  102143010: homeobox protein NANOG-like [K10164]
  102145921: homeobox protein NANOG-like [K10164]
  TBX3 (102143388): T-box transcription factor TBX3 isoform X1 [K10177]
  RIF1 (102145789): telomere-associated protein RIF1 isoform X1 [K11138]
  JAK1 (102123983): tyrosine-protein kinase JAK1 isoform X1 [K11217; EC 2.7.10.2]
  JAK3 (102134669): tyrosine-protein kinase JAK3 isoform X1 [K11218; EC 2.7.10.2]
  KAT6A (102143326): histone acetyltransferase KAT6A isoform X1 [K11305; EC 2.3.1.48]
  SETDB1 (102117410): histone-lysine N-methyltransferase SETDB1 isoform X1 [K11421; EC 2.1.1.366]
  BMI1 (101865056): polycomb complex protein BMI-1 [K11459]
  PCGF2 (102123719): polycomb group RING finger protein 2 [K11460]
  PCGF6 (102138948): polycomb group RING finger protein 6 [K11470]
  JARID2 (102130210): protein Jumonji [K11478]
  PCGF1 (102128043): polycomb group RING finger protein 1 [K11487]
  PCGF3 (102147152): polycomb group RING finger protein 3 [K11488]
  PCGF5 (102120687): polycomb group RING finger protein 5 [K11489]
  ACVR1B (101865702): activin receptor type-1B [K13567; EC 2.7.11.30]
  ACVR1C (102131774): activin receptor type-1C isoform X1 [K13568; EC 2.7.11.30]
  BMPR1B (102136230): bone morphogenetic protein receptor type-1B isoform X1 [K13578; EC 2.7.11.30]
  ACVR2B (102118668): activin receptor type-2B isoform X5 [K13596; EC 2.7.11.30]
  SMARCAD1 (101866351): SWI/SNF-related matrix-associated actin-dependent regulator of chromatin subfamily A containing DEAD/H box 1 [K14439; EC 5.6.2.-]
  MEIS1 (102145310): homeobox protein Meis1 isoform X2 [K15613]
  SMAD5 (102137772): mothers against decapentaplegic homolog 5 [K16790]
  SMAD9 (101926495): mothers against decapentaplegic homolog 9 isoform X1 [K16791]
  SOX2 (141406876): transcription factor SOX2 (SOX group B) [K16796]
  ID2 (101866775): DNA-binding protein inhibitor ID-2 [K17693]
  ID3 (102127693): protein FAM219A [K17694]
  ID4 (102139121): DNA-binding protein inhibitor ID-4 isoform X1 [K17695]
  KLF4 (101926136): Krueppel-like factor 4 isoform X1 [K17846]
  MYF5 (102127876): myogenic factor 5 [K18484]
  ZIC3 (102142862): zinc finger protein ZIC 3 isoform X2 [K18487]
  DLX5 (102144020): homeobox protein DLX-5 isoform X1 [K18489]
  ESX1 (102138995): homeobox protein ESX1 [K18491]
  LHX5 (102140888): LIM/homeobox protein Lhx5 [K18493]
  FGF2 (102133679): fibroblast growth factor 2 [K18497]
  DUSP9 (102119101): dual specificity protein phosphatase 9 isoform X1 [K18498; EC 3.1.3.16, 3.1.3.48]
  SKIL (102122724): ski-like protein isoform X1 [K18499]
  INHBB (102121890): inhibin beta B chain [K22687]
  INHBC (102123249): inhibin beta C chain isoform X2 [K22688]
  INHBE (102127493): inhibin beta E chain isoform X1 [K22689]
  SMAD3 (102146086): mothers against decapentaplegic homolog 3 isoform X2 [K23605]
